EMBL GEMs Rickettsia canadensis str McKiel: Central Metabolism
Organism: Rickettsia canadensis str McKiel
3 reactions and 2 genes.
The model file names no subsystems; reactions are grouped by the subsystem or pathway that their identifiers have in BiGG, VMH, KEGG or MetaCyc, so a group may be only a fragment of its pathway.

1. Isobutyryl-CoA mutase, EC 5.4.99.13
   Butanoyl-CoA <=> Isobutyryl-CoA  (cytosol)

2. 3-oxoacid CoA-transferase (Succinyl-CoA: acetoacetate), EC 2.8.3.5
   Acetoacetate + Succinyl-CoA => Acetoacetyl-CoA + Succinate  (cytosol)
   Genes: WP_012148518.1

3. Pyruvate,phosphate dikinase., EC 2.7.9.1
   ATP + Phosphate + Pyruvate => AMP + H+ + Phosphoenolpyruvate + Diphosphate  (cytosol)
   Genes: WP_012148706.1

Genes: WP_012148518.1, WP_012148706.1